Tetrahydrobiopterin biosynthesis in Mesembrinibis cayennensis

Class: Cofactor biosynthesis. Proteins placed by automatic annotation (unreviewed entries).

Other members. Genes: Pts (MESCAY_R03631, A0A7L0PIW3)
